A KEGG organism pathway
Organism: Aquabacterium olei (Prokaryotes > Bacteria > Betaproteobacteria > Aquabacterium)
Derived from the reference map by orthology, which does not show that the pathway is active here.

Reaction sequence 1
Step 1: Acetyl-CoA <=> Acetyl phosphate. Acetyl-CoA + Orthophosphate <=> CoA + Acetyl phosphate (R00230, EC 2.3.1.8). Catalysed by phosphate acetyltransferase: DEH84_15035.
Step 2: Acetyl phosphate <=> Acetate. ATP + Acetate <=> ADP + Acetyl phosphate (R00315, EC 2.7.2.1). Catalysed by acetate kinase: DEH84_15030.

Name of this pathway: Taurine and hypotaurine metabolism - Aquabacterium olei
KEGG pathway aon00430
Class: Metabolism > Metabolism of other amino acids

Modules complete in this genome
Phosphate acetyltransferase-acetate kinase pathway, acetyl-CoA => acetate (M00579)
